Gut microbiome atlas model msp_1370: Transport
Organism: unclassified RF39 Mollicutes (metagenomic species pangenome msp_1370)
134 reactions.
The model file names no subsystems; reactions are grouped by the subsystem or pathway that their identifiers have in BiGG, VMH, KEGG or MetaCyc, so a group may be only a fragment of its pathway.

1. t_Cl
   Cl- [boundary] ⇌ Cl- [cytosol]

2. t_Sulfate
   Sulfate [boundary] ⇌ Sulfate [cytosol]

3. t_Cu2+
   Cu2+ [boundary] ⇌ Cu2+ [cytosol]

4. t_Mg
   Mg [boundary] ⇌ Mg [cytosol]

5. t_Ca2+
   Ca2+ [boundary] ⇌ Ca2+ [cytosol]

6. t_NH3
   NH3 [boundary] ⇌ NH3 [cytosol]

7. t_H2O
   H2O [boundary] ⇌ H2O [cytosol]

8. t_Biomass
   Biomass [boundary] ⇌ Biomass [cytosol]

9. t_D-Lactate
   D-Lactate [boundary] ⇌ D-Lactate [cytosol]

10. t_Ethanol
   Ethanol [boundary] ⇌ Ethanol [cytosol]

11. t_Formate
   Formate [boundary] ⇌ Formate [cytosol]

12. t_L-Lactate
   L-Lactate [boundary] ⇌ L-Lactate [cytosol]

13. t_Phosphate
   Phosphate [boundary] ⇌ Phosphate [cytosol]

14. t_Propionate
   Propionate [boundary] ⇌ Propionate [cytosol]

15. t_O2
   O2 [boundary] ⇌ O2 [cytosol]

16. t_D-Glucose
   D-Glucose [boundary] ⇌ D-Glucose [cytosol]

17. t_CO2
   CO2 [boundary] ⇌ CO2 [cytosol]

18. t_Acetate
   Acetate [boundary] ⇌ Acetate [cytosol]

19. t_Succinate
   Succinate [boundary] ⇌ Succinate [cytosol]

20. t_(S,S)-2,3-Butanediol
   (S,S)-2,3-Butanediol [boundary] ⇌ (S,S)-2,3-Butanediol [cytosol]

21. t_H2S
   H2S [boundary] ⇌ H2S [cytosol]

22. t_Fe2
   Fe2+ [boundary] ⇌ Fe2+ [cytosol]

23. t_fe3
   fe3 [boundary] ⇌ fe3 [cytosol]

24. t_Acetaldehyde
   Acetaldehyde [boundary] ⇌ Acetaldehyde [cytosol]

25. t_Adenosine
   Adenosine [boundary] ⇌ Adenosine [cytosol]

26. t_AMP
   AMP [boundary] ⇌ AMP [cytosol]

27. t_Amylotriose
   Amylotriose [boundary] ⇌ Amylotriose [cytosol]

28. t_BIOT
   BIOT [boundary] ⇌ BIOT [cytosol]

29. t_Cytidine
   Cytidine [boundary] ⇌ Cytidine [cytosol]

30. t_Cytosine
   Cytosine [boundary] ⇌ Cytosine [cytosol]

31. t_DAlanine
   D-Alanine [boundary] ⇌ D-Alanine [cytosol]

32. t_Deoxyadenosine
   Deoxyadenosine [boundary] ⇌ Deoxyadenosine [cytosol]

33. t_Deoxycytidine
   Deoxycytidine [boundary] ⇌ Deoxycytidine [cytosol]

34. t_Deoxyguanosine
   Deoxyguanosine [boundary] ⇌ Deoxyguanosine [cytosol]

35. t_Deoxyinosine
   Deoxyinosine [boundary] ⇌ Deoxyinosine [cytosol]

36. t_Deoxyuridine
   Deoxyuridine [boundary] ⇌ Deoxyuridine [cytosol]

37. t_DRibose
   D-Ribose [boundary] ⇌ D-Ribose [cytosol]

38. t_Glycerol
   Glycerol [boundary] ⇌ Glycerol [cytosol]

39. t_GSH
   GSH [boundary] ⇌ GSH [cytosol]

40. t_Guanine
   Guanine [boundary] ⇌ Guanine [cytosol]

41. t_Heme
   Heme [boundary] ⇌ Heme [cytosol]

42. t_Homocysteine
   Homocysteine [boundary] ⇌ Homocysteine [cytosol]

43. t_HYXN
   HYXN [boundary] ⇌ HYXN [cytosol]

44. t_Inosine
   Inosine [boundary] ⇌ Inosine [cytosol]

45. t_LACT
   LACT [boundary] ⇌ LACT [cytosol]

46. t_LAlanine
   L-Alanine [boundary] ⇌ L-Alanine [cytosol]

47. t_LArginine
   L-Arginine [boundary] ⇌ L-Arginine [cytosol]

48. t_LAsparagine
   L-Asparagine [boundary] ⇌ L-Asparagine [cytosol]

49. t_LAspartate
   L-Aspartate [boundary] ⇌ L-Aspartate [cytosol]

50. t_LCysteine
   L-Cysteine [boundary] ⇌ L-Cysteine [cytosol]

51. t_LGlutamate
   L-Glutamate [boundary] ⇌ L-Glutamate [cytosol]

52. t_LGlutamine
   L-Glutamine [boundary] ⇌ L-Glutamine [cytosol]

53. t_LHistidine
   L-Histidine [boundary] ⇌ L-Histidine [cytosol]

54. t_LInositol
   L-Inositol [boundary] ⇌ L-Inositol [cytosol]

55. t_LIsoleucine
   L-Isoleucine [boundary] ⇌ L-Isoleucine [cytosol]

56. t_LLeucine
   L-Leucine [boundary] ⇌ L-Leucine [cytosol]

57. t_LLysine
   L-Lysine [boundary] ⇌ L-Lysine [cytosol]

58. t_LMethionine
   L-Methionine [boundary] ⇌ L-Methionine [cytosol]

59. t_LPhenylalanine
   L-Phenylalanine [boundary] ⇌ L-Phenylalanine [cytosol]

60. t_LThreonine
   L-Threonine [boundary] ⇌ L-Threonine [cytosol]

61. t_LTryptophan
   L-Tryptophan [boundary] ⇌ L-Tryptophan [cytosol]

62. t_LTyrosine
   L-Tyrosine [boundary] ⇌ L-Tyrosine [cytosol]

63. t_LValine
   L-Valine [boundary] ⇌ L-Valine [cytosol]

64. t_Maltose
   Maltose [boundary] ⇌ Maltose [cytosol]

65. t_Niacin
   Niacin [boundary] ⇌ Niacin [cytosol]

66. t_Ornithine
   Ornithine [boundary] ⇌ Ornithine [cytosol]

67. t_PPi
   PPi [boundary] ⇌ PPi [cytosol]

68. t_XAN
   XAN [boundary] ⇌ XAN [cytosol]

69. t_5Deoxyadenosine
   5'-Deoxyadenosine [boundary] ⇌ 5'-Deoxyadenosine [cytosol]

70. t_Acetoacetate
   Acetoacetate [boundary] ⇌ Acetoacetate [cytosol]

71. t_Citrate
   Citrate [boundary] ⇌ Citrate [cytosol]

72. t_CysGly
   Cys-Gly [boundary] ⇌ Cys-Gly [cytosol]

73. t_Glycine
   Glycine [boundary] ⇌ Glycine [cytosol]

74. t_Glycolaldehyde
   Glycolaldehyde [boundary] ⇌ Glycolaldehyde [cytosol]

75. t_LProline
   L-Proline [boundary] ⇌ L-Proline [cytosol]

76. t_Maltohexaose
   Maltohexaose [boundary] ⇌ Maltohexaose [cytosol]

77. t_Methanol
   Methanol [boundary] ⇌ Methanol [cytosol]

78. t_NAcetylDglucosamine
   N-Acetyl-D-glucosamine [boundary] ⇌ N-Acetyl-D-glucosamine [cytosol]

79. t_Putrescine
   Putrescine [boundary] ⇌ Putrescine [cytosol]

80. t_Pyridoxal
   Pyridoxal [boundary] ⇌ Pyridoxal [cytosol]

81. t_Riboflavin
   Riboflavin [boundary] ⇌ Riboflavin [cytosol]

82. t_Spermidine
   Spermidine [boundary] ⇌ Spermidine [cytosol]

83. t_Sucrose
   Sucrose [boundary] ⇌ Sucrose [cytosol]

84. t_Taurine
   Taurine [boundary] ⇌ Taurine [cytosol]

85. t_Thiamin
   Thiamin [boundary] ⇌ Thiamin [cytosol]

86. t_Thymidine
   Thymidine [boundary] ⇌ Thymidine [cytosol]

87. t_Thyminose
   Thyminose [boundary] ⇌ Thyminose [cytosol]

88. t_Uracil
   Uracil [boundary] ⇌ Uracil [cytosol]

89. t_Uridine
   Uridine [boundary] ⇌ Uridine [cytosol]

90. t_Mn2+
   Mn2+ [boundary] ⇌ Mn2+ [cytosol]

91. t_Fumarate
   Fumarate [boundary] ⇌ Fumarate [cytosol]

92. t_Oxidized glutathione
   Oxidized glutathione [boundary] ⇌ Oxidized glutathione [cytosol]

93. t_Adenine
   Adenine [boundary] ⇌ Adenine [cytosol]

94. t_Nicotinamide
   Nicotinamide [boundary] ⇌ Nicotinamide [cytosol]

95. t_Co2+
   Co2+ [boundary] ⇌ Co2+ [cytosol]

96. t_D-Glutamate
   D-Glutamate [boundary] ⇌ D-Glutamate [cytosol]

97. t_Chorismate
   Chorismate [boundary] ⇌ Chorismate [cytosol]

98. t_Folate
   Folate [boundary] ⇌ Folate [cytosol]

99. t_Siroheme
   Siroheme [boundary] ⇌ Siroheme [cytosol]

100. t_Menaquinone 7
   Menaquinone 7 [boundary] ⇌ Menaquinone 7 [cytosol]

101. NADH dehydrogenase (menaquinone-7 & 4 protons) (rxn13727), EC 1.6.5.3
   NADH [cytosol] + 5 H+ [cytosol] + Menaquinone 7 [cytosol] → NAD [cytosol] + mql7 [cytosol] + 4 H+ [extracellularC]

102. NADH dehydrogenase (Menaquinone 7 & 2 protons) (rxn12665)
   NADH [cytosol] + 3 H+ [cytosol] + Menaquinone 7 [cytosol] → NAD [cytosol] + mql7 [cytosol] + 2 H+ [extracellularC]

103. t_2-Demethylmenaquinone 8
   2-Demethylmenaquinone 8 [boundary] ⇌ 2-Demethylmenaquinone 8 [cytosol]

104. NADH dehydrogenase (demethylmenaquinone-8 & 3 protons) (periplasm) (rxn08974), EC 1.6.5.3
   NADH [cytosol] + 2-Demethylmenaquinone 8 [cytosol] + H+ [extracellularC] → NAD [cytosol] + 2-Demethylmenaquinol 8 [cytosol]

105. NADH dehydrogenase (demethylmenaquinone-8 & 2.8 protons) (rxn10124), EC 1.6.5.3
   NADH [cytosol] + 3.8 H+ [cytosol] + 2-Demethylmenaquinone 8 [cytosol] → NAD [cytosol] + 2-Demethylmenaquinol 8 [cytosol] + 2.8 H+ [extracellularC]

106. t_Menaquinone 8
   Menaquinone 8 [boundary] ⇌ Menaquinone 8 [cytosol]

107. NADH dehydrogenase (menaquinone-8 & 3 protons) (periplasm) (rxn08973), EC 1.6.5.3
   NADH [cytosol] + 4 H+ [cytosol] + Menaquinone 8 [cytosol] → NAD [cytosol] + Menaquinol 8 [cytosol] + 3 H+ [extracellularC]

108. NADH dehydrogenase (menaquinone-8 & 2 protons) (rxn10123), EC 1.6.5.3
   NADH [cytosol] + 3 H+ [cytosol] + Menaquinone 8 [cytosol] → NAD [cytosol] + Menaquinol 8 [cytosol] + 2 H+ [extracellularC]

109. t_Ubiquinone-8
   Ubiquinone-8 [boundary] ⇌ Ubiquinone-8 [cytosol]

110. t_2-Oxobutyrate
   2-Oxobutyrate [boundary] ⇌ 2-Oxobutyrate [cytosol]

111. t_Neu5Ac
   Neu5Ac [boundary] ⇌ Neu5Ac [cytosol]

112. t_Glycerol-3-phosphate
   Glycerol-3-phosphate [boundary] ⇌ Glycerol-3-phosphate [cytosol]

113. t_H+
   H+ [boundary] ⇌ H+ [cytosol]

114. t_Nicotinamide ribonucleotide
   Nicotinamide ribonucleotide [boundary] ⇌ Nicotinamide ribonucleotide [cytosol]

115. t_PAN
   PAN [boundary] ⇌ PAN [cytosol]

116. t_Pyridoxal phosphate
   Pyridoxal phosphate [boundary] ⇌ Pyridoxal phosphate [cytosol]

117. t_Zn2+
   Zn2+ [boundary] ⇌ Zn2+ [cytosol]

118. t_1,2-Diacyl-sn-glycerol dioctadecanoyl
   1,2-Diacyl-sn-glycerol dioctadecanoyl [boundary] ⇌ 1,2-Diacyl-sn-glycerol dioctadecanoyl [cytosol]

119. t_meso-2,6-Diaminopimelate
   meso-2,6-Diaminopimelate [boundary] ⇌ meso-2,6-Diaminopimelate [cytosol]

120. t_L-Serine
   L-Serine [boundary] ⇌ L-Serine [cytosol]

121. t_D-Fructose
   D-Fructose [boundary] ⇌ D-Fructose [cytosol]

122. t_beta D-Galactose
   beta D-Galactose [boundary] ⇌ beta D-Galactose [cytosol]

123. t_L-Fucose
   L-Fucose [boundary] ⇌ L-Fucose [cytosol]

124. t_Starch
   Starch [boundary] ⇌ Starch [cytosol]

125. t_octanoate
   octanoate [boundary] ⇌ octanoate [cytosol]

126. t_Amylose
   Amylose [boundary] ⇌ Amylose [cytosol]

127. t_Isovaleric_acid
   Isovaleric acid [boundary] ⇌ Isovaleric acid [cytosol]

128. t_H2O2
   H2O2 [boundary] ⇌ H2O2 [cytosol]

129. NADH dehydrogenase (ubiquinone-8 & 3 protons) (periplasm) (rxn08972), EC 1.6.5.3
   NADH [cytosol] + 4 H+ [cytosol] + Ubiquinone-8 [cytosol] → NAD [cytosol] + Ubiquinol-8 [cytosol] + 3 H+ [extracellularC]

130. NADH:ubiquinone oxidoreductase (rxn06111), EC 1.6.5.3, 1.6.99.3
   QH2 [cytosol] → Q [cytosol] + 2 H+ [extracellularC]

131. NADH dehydrogenase (ubiquinone-8 & 4 protons) (rxn13726), EC 1.6.5.3
   NADH [cytosol] + 5 H+ [cytosol] + Ubiquinone-8 [cytosol] → NAD [cytosol] + Ubiquinol-8 [cytosol] + 4 H+ [extracellularC]

132. NADH dehydrogenase (methylmenaquinone-7 & 4 protons) (rxn13729), EC 1.6.5.3
   NADH [cytosol] + 5 H+ [cytosol] + methylmenaquinone 7 [cytosol] → NAD [cytosol] + methymenaquinol 7 [cytosol] + 4 H+ [extracellularC]

133. NADH dehydrogenase (ubiquinone-8 & 3.5 protons) (rxn10122), EC 1.6.5.3
   NADH [cytosol] + 4.5 H+ [cytosol] + Ubiquinone-8 [cytosol] → NAD [cytosol] + Ubiquinol-8 [cytosol] + 3.5 H+ [extracellularC]

134. t_Sulfite
   Sulfite [boundary] ⇌ Sulfite [cytosol]